UDP-alpha-D-xylose biosynthesis in Capsella rubella

Class: Nucleotide-sugar biosynthesis. Proteins placed by automatic annotation (unreviewed entries).

Sub-pathway: UDP-alpha-D-xylose from UDP-alpha-D-glucuronate
Step 1 of 1: UDP-glucuronate decarboxylase (EC 4.1.1.35). Genes: CARUB_v10017577mg (R0FP86), CARUB_v10026723mg (R0GAM4), CARUB_v10023520mg (R0HQ30)
  UDP-alpha-D-glucuronate + H(+) = UDP-alpha-D-xylose + CO2 [RHEA:23916]

Not placed at a step:
Other members. Genes: CARUB_v10017258mg (R0HG27), CARUB_v10019457mg (R0HQ32), CARUB_v10023238mg (R0HSW8)
